# Aminobenzoate degradation - Enterobacter quasiroggenkampii
KEGG pathway equ00627
Organism: Enterobacter quasiroggenkampii (Prokaryotes > Bacteria > Enterobacteria > Enterobacter)
The steps and any description are KEGG's general ones. This genome's genes are matched to them by orthology.
Class: Metabolism > Xenobiotics biodegradation and metabolism

[Reactions]
- Benzoyl phosphate => Benzoate. Benzoyl phosphate + H2O <=> Benzoate + Orthophosphate (R01421, EC 3.6.1.7). Catalysed by acylphosphatase: yccX (OM418_07540).
- 4-Hydroxyphenylglyoxylate => 4-Hydroxybenzaldehyde. 4-Hydroxyphenylglyoxylate <=> 4-Hydroxybenzaldehyde + CO2 (R02672, EC 4.1.1.7). Catalysed by benzoylformate decarboxylase: OM418_05505.
- alpha-Oxo-benzeneacetic acid => Benzaldehyde. alpha-Oxo-benzeneacetic acid <=> Benzaldehyde + CO2 (R01764, EC 4.1.1.7). Catalysed by benzoylformate decarboxylase: OM418_05505.
- Phenol => 4-Hydroxybenzoate. 4-Hydroxybenzoate <=> Phenol + CO2 (R01238, EC 4.1.1.61). Catalysed by vanillate/4-hydroxybenzoate decarboxylase subunit C: OM418_17420; flavin prenyltransferase: OM418_15475, OM418_17425; vanillate/4-hydroxybenzoate decarboxylase subunit D: OM418_17415.
- Crotonoyl-CoA => (S)-3-Hydroxybutanoyl-CoA. (S)-3-Hydroxybutanoyl-CoA <=> Crotonoyl-CoA + H2O (R03026, EC 4.2.1.17). Catalysed by enoyl-CoA hydratase: OM418_10190.
- Gallate => 1,2,3-Trihydroxybenzene. Gallate <=> 1,2,3-Trihydroxybenzene + CO2 (R03247, EC 4.1.1.59). Catalysed by gallate decarboxylase subunit C: OM418_11255.

[Compounds on the reference map, across all species]
Catechol; Anthranilate; Phenol; 4-Hydroxybenzoate; Benzoate; 2,3-Dihydroxybenzoate; 3,4-Dihydroxybenzoate; Benzaldehyde; Aniline; p-Benzoquinone; Benzoyl-CoA; Hydroquinone; 4-Aminobenzoate; 3-Hydroxyanthranilate; 4-Hydroxybenzaldehyde; 4-Hydroxy-3-methoxy-benzaldehyde; 4-Nitrophenol; Crotonoyl-CoA; 1,2,3-Trihydroxybenzene; (S)-3-Hydroxybutanoyl-CoA; Gallate; o-Methoxyphenol; (R)-Mandelate; (S)-Mandelate; 2-Aminophenol; alpha-Oxo-benzeneacetic acid; Phloroglucinol; 2-Maleylacetate; 4-Nitrocatechol; Anthraniloyl-CoA; 4-Hydroxyaniline; Hydroxylaminobenzene; Phenolic phosphate; Benzene-1,2,4-triol; 4-Hydroxybenzoyl-CoA; (S)-4-Hydroxymandelate; 4-Nitrophenyl phosphate; 4-Hydroxyphenylglyoxylate; 2-Pyrone-4,6-dicarboxylate; 2-Aminomuconate semialdehyde; (1E)-4-Oxobut-1-ene-1,2,4-tricarboxylate; 4-Carboxy-2-hydroxymuconate semialdehyde; 2-Amino-5-oxocyclohex-1-enecarbonyl-CoA; 3-O-Methylgallate; Benzoyl phosphate; Vanillyl alcohol; 4-Aminobenzenesulfonate; Terephthalate; Parathion; Aminoparathion; Paraoxon; Diethylthiophosphoric acid; Diethylphosphoric acid; Vanillate; 4-Carboxy-4'-sulfoazobenzene; 4-Sulfocatechol; 3-Sulfomuconate; 4-Sulfolactone; Dihydrophloroglucinol; Nitrobenzene; Nitrosobenzene; 2-Hydroxy-1,4-benzoquinone; (R)-Mandelamide; 1,4-Cyclohexanedione; Benzonitrile; Benzamide; Syringic acid; 3-Nitrophenol; 3-Hydroxyaminophenol; Aminohydroquinone; Phenylboronic acid; o-Nitrobenzoate; o-Hydroxylaminobenzoate; Cyclopropanecarboxylate; Cyclopropanecarboxyl-CoA; 3-Hydroxy-5-oxohexanoate; 3-Hydroxy-5-oxohexanoyl-CoA; Thiobenzamide; Thiobenzamide S-oxide; Thiobenzamide S,S-dioxide; 5-Carboxyvanillic acid; 4-Carboxy-2-hydroxy-6-methoxy-6-oxohexa-2,4-dienoate; 5,5'-Dehydrodivanillate; 2,2',3-Trihydroxy-3'-methoxy-5,5'-dicarboxybiphenyl; 4-[2-(5-Carboxy-2-hydroxy-3-methoxyphenyl)-2-oxoethylidene]-2-hydroxy-2-pentenedioate; 4-Aminocatechol; 4-Nitrobenzoate; 4-Hydroxylaminobenzoate

[Related pathways]
- Benzoate degradation; Tryptophan metabolism
